RNA polymerase - Sulfurisphaera ohwakuensis
KEGG pathway soh03020
Organism: Sulfurisphaera ohwakuensis (Prokaryotes > Archaea > Thermoproteota > Sulfurisphaera)
Derived from the reference map by orthology, which does not show that the pathway is active here.
Class: Genetic Information Processing > Transcription

Genes:
  D1869_00900: DNA-directed RNA polymerase subunit B [K13798; EC 2.7.7.6]
  rpoA1 (D1869_00895): DNA-directed RNA polymerase subunit A' [K03041; EC 2.7.7.6]
  rpoA2 (D1869_00890): DNA-directed RNA polymerase subunit A'' [K03042; EC 2.7.7.6]
  D1869_11340: DNA-directed RNA polymerase subunit D [K03047; EC 2.7.7.6]
  D1869_12435: DNA-directed RNA polymerase subunit L [K03056; EC 2.7.7.6]
  D1869_01625: DNA-directed RNA polymerase [K03049; EC 2.7.7.6]
  D1869_01235: DNA-directed RNA polymerase subunit G [K03052; EC 2.7.7.6]
  D1869_00905: DNA-directed RNA polymerase subunit H [K03053; EC 2.7.7.6]
  D1869_07085: DNA-directed RNA polymerase subunit K [K03055; EC 2.7.7.6]
  D1869_11320: DNA-directed RNA polymerase subunit N [K03058; EC 2.7.7.6]
  D1869_01475: DNA-directed RNA polymerase subunit P [K03059; EC 2.7.7.6]
  D1869_01710: RNA polymerase Rpo13 [K00960; EC 2.7.7.6]
